Organism: Azonexus fungiphilus. Proteins placed by automatic annotation (unreviewed entries).

Member: phosphoenolpyruvate carboxykinase (GTP) (EC 4.1.1.32). Genes: pckG (DFR40_1471, A0A495WFT2)
  oxaloacetate + GTP = phosphoenolpyruvate + GDP + CO2 [RHEA:10388]
Member: pyruvate, water dikinase (EC 2.7.9.2). Genes: DFR40_0802 (A0A495WH79)
  pyruvate + ATP + H2O = phosphoenolpyruvate + AMP + phosphate + 2 H(+) [RHEA:11364]
Member: glucose-6-phosphate isomerase (EC 5.3.1.9). Genes: pgi (DFR40_0352, A0A495WNZ0)
  alpha-D-glucose 6-phosphate = beta-D-fructose 6-phosphate [RHEA:11816]
Member: triose-phosphate isomerase (EC 5.3.1.1). Genes: tpiA (DFR40_1334, A0A495WCS7)
  D-glyceraldehyde 3-phosphate = dihydroxyacetone phosphate [RHEA:18585]

Pathway: gluconeogenesis (carbohydrate biosynthesis) in Azonexus fungiphilus.
